Organism: Aegilops tauschii
Source: MapMan bin assignment (PLAZA 5.0)

Genes assigned to this bin (1):
- AET2Gv20222200

MapMan bin: Multi-process regulation > circadian clock system > transcriptional CCA1 coregulator (CSU4)
Identifier: 27.1.2
Parent bin: Multi-process regulation > circadian clock system
